A KEGG organism pathway
Organism: Vreelandella titanicae (Prokaryotes > Bacteria > other Gammaproteobacteria > Vreelandella)
Genes are placed on KEGG's reference pathway by orthology. The organism may not use every step.
Only part of this genome's gene assignments is listed here.

## Reaction sequence 1
1) L-Valine <=> 3-Methyl-2-oxobutanoic acid. L-Valine + 2-Oxoglutarate <=> 3-Methyl-2-oxobutanoic acid + L-Glutamate (R01214, EC 2.6.1.42). Catalysed by branched-chain amino acid aminotransferase: HZS52_00670, HZS52_01210, HZS52_02460.
2) 3-Methyl-2-oxobutanoic acid => 2-Dehydropantoate. 5,10-Methylenetetrahydrofolate + 3-Methyl-2-oxobutanoic acid + H2O <=> Tetrahydrofolate + 2-Dehydropantoate (R01226, EC 2.1.2.11). Catalysed by 3-methyl-2-oxobutanoate hydroxymethyltransferase: panB (HZS52_02420).
3) 2-Dehydropantoate <=> (R)-Pantoate. (R)-Pantoate + NADP+ <=> 2-Dehydropantoate + NADPH + H+ (R02472, EC 1.1.1.169). Catalysed by 2-dehydropantoate 2-reductase: HZS52_05335, HZS52_18575.
4) New starting compound: L-Aspartate => beta-Alanine. L-Aspartate <=> beta-Alanine + CO2 (R00489, EC 4.1.1.11). Catalysed by aspartate 1-decarboxylase: HZS52_02430.
5) (R)-Pantoate + beta-Alanine => Pantothenate. ATP + (R)-Pantoate + beta-Alanine <=> AMP + Diphosphate + Pantothenate (R02473, EC 6.3.2.1). Catalysed by pantoate--beta-alanine ligase: HZS52_02425.

## Reaction sequence 2
1) Pantothenate => D-4'-Phosphopantothenate. ATP + Pantothenate <=> ADP + D-4'-Phosphopantothenate (R03018, EC 2.7.1.33). Catalysed by type III pantothenate kinase: HZS52_03530.
2) D-4'-Phosphopantothenate => (R)-4'-Phosphopantothenoyl-L-cysteine. CTP + D-4'-Phosphopantothenate + L-Cysteine <=> CMP + Diphosphate + (R)-4'-Phosphopantothenoyl-L-cysteine (R04231, EC 6.3.2.5). Catalysed by phosphopantothenoylcysteine decarboxylase / phosphopantothenate---cysteine ligase: coaBC (HZS52_01530).
3) (R)-4'-Phosphopantothenoyl-L-cysteine => Pantetheine 4'-phosphate. (R)-4'-Phosphopantothenoyl-L-cysteine <=> Pantetheine 4'-phosphate + CO2 (R03269, EC 4.1.1.36). Catalysed by phosphopantothenoylcysteine decarboxylase / phosphopantothenate---cysteine ligase: coaBC.
4) Pantetheine 4'-phosphate <=> Dephospho-CoA. ATP + Pantetheine 4'-phosphate <=> Diphosphate + Dephospho-CoA (R03035, EC 2.7.7.3). Catalysed by pantetheine-phosphate adenylyltransferase: coaD (HZS52_10015).
5) Dephospho-CoA => CoA. ATP + Dephospho-CoA <=> ADP + CoA (R00130, EC 2.7.1.24). Catalysed by dephospho-CoA kinase: HZS52_17710.

## Reaction sequence 3
1) Uracil <=> 5,6-Dihydrouracil. 5,6-Dihydrouracil + NAD+ <=> Uracil + NADH + H+ (R00977, EC 1.3.1.1). Catalysed by dihydropyrimidine dehydrogenase (NAD+) subunit PreT: HZS52_08540; dihydropyrimidine dehydrogenase (NAD+) subunit PreA: preA (HZS52_08535).
2) 5,6-Dihydrouracil => 3-Ureidopropionate. 5,6-Dihydrouracil + H2O <=> 3-Ureidopropionate (R02269, EC 3.5.2.2). Catalysed by dihydropyrimidinase: hydA (HZS52_08545).
3) 3-Ureidopropionate => beta-Alanine. 3-Ureidopropionate + H2O <=> beta-Alanine + CO2 + Ammonia (R00905, EC 3.5.1.6). Catalysed by beta-ureidopropionase: HZS52_08550; beta-ureidopropionase / N-carbamoyl-L-amino-acid hydrolase: HZS52_08095, HZS52_08200, HZS52_08330.
4) New starting compound: Thymine => (R)-5,6-Dihydrothymine. (R)-5,6-Dihydrothymine + NAD+ <=> Thymine + NADH + H+ (R11026, EC 1.3.1.1). Catalysed by dihydropyrimidine dehydrogenase (NAD+) subunit PreT: HZS52_08540; dihydropyrimidine dehydrogenase (NAD+) subunit PreA: preA.
5) (R)-5,6-Dihydrothymine => (R)-3-Ureidoisobutyrate. (R)-5,6-Dihydrothymine + H2O <=> (R)-3-Ureidoisobutyrate (R03055, EC 3.5.2.2). Catalysed by dihydropyrimidinase: hydA.
6) (R)-3-Ureidoisobutyrate => (R)-3-Amino-2-methylpropanoate. (R)-3-Ureidoisobutyrate + H2O <=> (R)-3-Amino-2-methylpropanoate + CO2 + Ammonia (R04666, EC 3.5.1.6). Catalysed by beta-ureidopropionase: HZS52_08550; beta-ureidopropionase / N-carbamoyl-L-amino-acid hydrolase: HZS52_08095, HZS52_08200, HZS52_08330.

## Further reactions
* 3-Aminopropanal => beta-Alanine. 3-Aminopropanal + NAD+ + H2O <=> beta-Alanine + NADH + H+ (R00904, EC 1.2.1.3). Catalysed by aldehyde dehydrogenase (NAD+): HZS52_07955, HZS52_17900.
* Pantetheine 4'-phosphate <=> Dephospho-CoA. Dephospho-CoA + H2O <=> Pantetheine 4'-phosphate + AMP (R03036, EC 3.6.1.9). Catalysed by nucleoside triphosphate diphosphatase: mazG (HZS52_18730).
* CoA + Apo-[acyl-carrier protein] => Acyl-carrier protein + Adenosine 3',5'-bisphosphate. CoA + Apo-[acyl-carrier protein] <=> Adenosine 3',5'-bisphosphate + Acyl-carrier protein (R01625, EC 2.7.8.7). Catalysed by holo-[acyl-carrier protein] synthase: HZS52_18755.
* Acyl-carrier protein => Pantetheine 4'-phosphate + Apo-[acyl-carrier protein]. Acyl-carrier protein + H2O <=> Pantetheine 4'-phosphate + Apo-[acyl-carrier protein] (R01623, EC 3.1.4.14). Catalysed by acyl carrier protein phosphodiesterase: HZS52_13940.
* Pyruvate => (S)-2-Acetolactate. (S)-2-Acetolactate + CO2 <=> 2 Pyruvate (R00226, EC 2.2.1.6). Catalysed by acetolactate synthase I/II/III large subunit: HZS52_08940, HZS52_09655, HZS52_23225; acetolactate synthase I/III small subunit: ilvN (HZS52_09660).
* (S)-2-Acetolactate => (R)-2,3-Dihydroxy-3-methylbutanoate. (R)-2,3-Dihydroxy-3-methylbutanoate + NADP+ <=> (S)-2-Acetolactate + NADPH + H+ (R04439, EC 1.1.1.86). Catalysed by ketol-acid reductoisomerase: ilvC (HZS52_22490).
* (R)-2,3-Dihydroxy-3-methylbutanoate => 3-Methyl-2-oxobutanoic acid. (R)-2,3-Dihydroxy-3-methylbutanoate <=> 3-Methyl-2-oxobutanoic acid + H2O (R04441, EC 4.2.1.9). Catalysed by dihydroxy-acid dehydratase: ilvD (HZS52_12895), ilvD (HZS52_20835).
* Pantetheine => Pantetheine 4'-phosphate. ATP + Pantetheine <=> ADP + Pantetheine 4'-phosphate (R02971, EC 2.7.1.33). Catalysed by type III pantothenate kinase: HZS52_03530.
* N-((R)-Pantothenoyl)-L-cysteine => (R)-4'-Phosphopantothenoyl-L-cysteine. ATP + N-((R)-Pantothenoyl)-L-cysteine <=> ADP + (R)-4'-Phosphopantothenoyl-L-cysteine (R04391, EC 2.7.1.33). Catalysed by type III pantothenate kinase: HZS52_03530.

The pathway described above: Pantothenate and CoA biosynthesis - Vreelandella titanicae
KEGG pathway htt00770
Class: Metabolism > Metabolism of cofactors and vitamins

## Modules complete in this genome
* Valine/isoleucine biosynthesis, pyruvate => valine / 2-oxobutanoate => isoleucine (M00019)
* Pyrimidine degradation, uracil => beta-alanine, thymine => 3-aminoisobutanoate (M00046)
* Pantothenate biosynthesis, valine/L-aspartate => pantothenate (M00119)
* Coenzyme A biosynthesis, pantothenate => CoA (M00120)
